Dimethylallyl diphosphate biosynthesis in Deinococcus arenae

Class: Isoprenoid biosynthesis. Proteins placed by automatic annotation (unreviewed entries).

Sub-pathway: dimethylallyl diphosphate from (2E)-4-hydroxy-3-methylbutenyl diphosphate
Step 1 of 1: 4-hydroxy-3-methylbut-2-enyl diphosphate reductase (EC 1.17.7.4). Genes: ispH (GCM10008956_06130, A0A8H9GJ50)
  isopentenyl diphosphate + 2 oxidized [2Fe-2S]-[ferredoxin] + H2O = (2E)-4-hydroxy-3-methylbut-2-enyl diphosphate + 2 reduced [2Fe-2S]-[ferredoxin] + 2 H(+) [RHEA:24488]
  dimethylallyl diphosphate + 2 oxidized [2Fe-2S]-[ferredoxin] + H2O = (2E)-4-hydroxy-3-methylbut-2-enyl diphosphate + 2 reduced [2Fe-2S]-[ferredoxin] + 2 H(+) [RHEA:24825]
